Ligand: RTN2
Organism: Ovis aries

Receptors in cell-cell communication lists:
RTN4R: listed by ConnectomeDB2025; inferred from the human pair; PMID 17189258